Furfural degradation - Cupriavidus oxalaticus
KEGG pathway cox00365
Organism: Cupriavidus oxalaticus (Prokaryotes > Bacteria > Betaproteobacteria > Cupriavidus)
Derived from the reference map by orthology, which does not show that the pathway is active here.
Class: Metabolism > Xenobiotics biodegradation and metabolism

[Reactions]
  2-Furoate => 2-Furoyl-CoA. ATP + 2-Furoate + CoA <=> AMP + Diphosphate + 2-Furoyl-CoA (R02986, EC 6.2.1.31). Catalysed by 2-furoate---CoA ligase: E0W60_18625, E0W60_32405.
  2-Furoyl-CoA => S-(5-Hydroxy-2-furoyl)-CoA. 2-Furoyl-CoA + Acceptor + H2O <=> S-(5-Hydroxy-2-furoyl)-CoA + Reduced acceptor (R02987, EC 1.3.99.8). Catalysed by 2-furoyl-CoA dehydrogenase large subunit: E0W60_18640, E0W60_32420; 2-furoyl-CoA dehydrogenase FAD binding subunit: E0W60_18635, E0W60_32415; 2-furoyl-CoA dehydrogenase 2Fe-2S iron sulfur subunit: E0W60_32410, E0W60_18630.
  2-Oxoglutaryl-CoA => 2-Oxoglutarate. 2-Oxoglutaryl-CoA + H2O <=> 2-Oxoglutarate + CoA (R10210). Catalysed by 2-oxoglutaroyl-CoA hydrolase: E0W60_18620, E0W60_32400.
  2,5-Furandicarboxylate => 2-Furoate. 2,5-Furandicarboxylate <=> 2-Furoate + CO2 (R10213). Catalysed by 2,5-furandicarboxylate decarboxylase 1: E0W60_32435; 2,5-furandicarboxylate decarboxylase 2: E0W60_32430.
